# RNA processing > RNA 3'-end processing > mRNA polyadenylation > Cleavage Stimulatory Factor (CstF) complex > component CstF64/Rna15

Organism: Digitaria exilis
Source: MapMan bin assignment (PLAZA 5.0)

Genes assigned to this bin (2):
- Dexi8A01G0005130
- Dexi8B01G0004290

Identifier: 16.3.1.3.2
Parent bin: RNA processing > RNA 3'-end processing > mRNA polyadenylation > Cleavage Stimulatory Factor (CstF) complex
